# Efferocytosis - Lutra lutra (Eurasian river otter)
KEGG pathway llv04148
Organism: Lutra lutra (Eurasian river otter) (Eukaryotes > Animals > Mammals > Carnivora)
Genes are placed on KEGG's reference pathway by orthology. The organism may not use every step.
Class: Cellular Processes > Transport and catabolism

## Interactions and regulation (reference wiring, genes placed by orthology)
CASP3 activates XKR9.
CASP3 inhibits ATP8A1 group (ATP8A1, ATP11C, ATP11A, ATP11B, 125096200 [DRS2], 125096203 [DRS2], 125098744 [ATP11]).
XKR9 binds BSG.
XKR9 changes state to Phosphatidylserine.
Phosphatidylserine binds MFGE8, GAS6, PROS1, ADGRB1, TIMD4/HAVCR1/HAVCR2, AGER and STAB1/STAB2.
MFGE8 binds 125094948 [ITGAV]/125095857 [ITGAV].
125094948 [ITGAV]/125095857 [ITGAV] binds ITGB3/ITGB5.
ITGB3/ITGB5 binds PTK2.
PTK2 phosphorylates BCAR1.
BCAR1 binds CRKL/CRK.
CRKL/CRK activates DOCK1 by binding.
DOCK1 activates RAC1/125101158 [RAC1].
RAC1/125101158 [RAC1] activates ABCA1.
GAS6 binds MERTK, AXL and TYRO3.
MERTK indirectly activates MAPK1/MAPK3.
MAPK1/MAPK3 indirectly induces expression of PTGS2 and ATP2A2 group (ATP2A2, ATP2A3, ATP2A1, 125107381 [ATP2A]).
PTGS2 indirectly activates Prostaglandin E2.
Prostaglandin E2 activates PTGER2/PTGER4.
PTGER2/PTGER4 indirectly activates CREB1.
CREB1 induces expression of TGFB1.
ATP2A2 group indirectly inhibits CAMK2B group (CAMK2B, CAMK2G, CAMK2D, CAMK2A).
CAMK2B group phosphorylates MAPK14 group (MAPK14, MAPK13, MAPK12, MAPK11, 125096321 [P38]).
MAPK14 group phosphorylates MAPKAPK2.
MAPKAPK2 changes state to ALOX5 (phosphorylation).
AXL binds ELMO1.
ELMO1 binds DOCK1.
TYRO3 binds ELMO1.
PROS1 binds MERTK and TYRO3.
ADGRB1 binds ELMO1.
TIMD4/HAVCR1/HAVCR2 activates RAC1/125101158 [RAC1].
AGER binds RAC1/125101158 [RAC1].
STAB1/STAB2 binds GULP1.
GULP1 activates RAC1/125101158 [RAC1].
ATP8A1 group binds CDC50B.
ATP8A1 group changes state to Phosphatidylserine.
ATP binds P2RY2/P2RY6/P2RY12.
UTP binds P2RY2/P2RY6/P2RY12.
Sphingosine 1-phosphate binds S1PR1.
S1PR1 activates NFATC2/NFATC3/NFATC4.
NFATC2/NFATC3/NFATC4 induces expression of HIF1A/ARNT.
CX3CL1 binds CX3CR1.
CX3CR1 indirectly induces expression of MERTK.
THBS1 binds CD36.
CD36 indirectly activates MAP2K1/MAP2K2.
MAP2K1/MAP2K2 phosphorylates MAPK1/MAPK3.
ANO6 group (ANO6, ANO3, ANO4, ANO5, ANO7, ANO9) changes state to Phosphatidylserine.
CALR binds LRP1 and C1QA/C1QB/C1QC.
C1QA/C1QB/C1QC binds LRP1 and SCARF1.
LRP1 binds GULP1.
SCARF1 binds GULP1.
CD47 binds 125108183 [SIRPA_B1_G] group (125108183 [SIRPA_B1_G], 125108184 [SIRPA_B1_G], 125108185 [SIRPA_B1_G], 125108186 [SIRPA_B1_G], 125108192 [SIRPA_B1_G], 125108694 [SIRPA_B1_G]).
125108183 [SIRPA_B1_G] group activates PTPN6, PTPN11/125097434 [PTPN11], 125088870 [SIGLEC10] and PECAM1.
125088870 [SIGLEC10] activates PTPN6 and PTPN11/125097434 [PTPN11].
PECAM1 activates PTPN6.
PECAM1 binds PECAM1.
EPOR activates JAK2.
JAK2 phosphorylates MAPK1/MAPK3.
MAPK1/MAPK3 activates CEBPB.
CEBPB induces expression of PPARG.
PPARG binds RXRA.
PPARG induces expression of MERTK, GAS6, MFGE8 and CD36.
ADAM17/ADAM10/ADAM9 inhibits MERTK.
MEGF10/MEGF11 binds C1QA/C1QB/C1QC and GULP1.
RAB5A group (RAB5A, RAB5B, RAB5C, 125098886 [RAB5B]) binds TGFBRAP1 group (TGFBRAP1, VPS8, VPS11, VPS16, VPS18, VPS33A).
S-Adenosyl-L-methionine activates DNMT3A.
DNMT3A indirectly inhibits DUSP8 group (DUSP8, DUSP7, DUSP5, DUSP4, DUSP16, DUSP2).
DUSP8 group inhibits MAPK1/MAPK3.
NAD+ activates SIRT1.
SIRT1 activates PBX1.
PBX1 induces expression of IL10.
SLC66A1 changes state to L-Arginine.
VPS11 group (VPS11, VPS16, VPS18, VPS33A, VPS39, VPS41) binds RAB7A/RAB7B.
LIPA activates NR1H3/NR1H2 and PPARD/PPARG.
NR1H3/NR1H2 induces expression of ALOX15, ABCA1 and TGFB1.
PLA2G15 activates PPARD/PPARG.

## Genes
125089498: cytochrome b-c1 complex subunit Rieske, mitochondrial [K00411; EC 7.1.1.8]
ALOX15 (125087857): polyunsaturated fatty acid lipoxygenase ALOX15 [K00460; EC 1.13.11.33]
ALOX5 (125085017): polyunsaturated fatty acid 5-lipoxygenase [K00461; EC 1.13.11.34]
LIPA (125084667): lysosomal acid lipase/cholesteryl ester hydrolase-like isoform X1 [K01052; EC 3.1.1.13]
ARG1 (125102264): arginase-1 [K01476; EC 3.5.3.1]
ARG2 (125103887): arginase-2, mitochondrial isoform X1 [K01476; EC 3.5.3.1]
125097413: LOW QUALITY PROTEIN: antizyme inhibitor 2-like [K01581; EC 4.1.1.17]
ODC1 (125109379): ornithine decarboxylase [K01581; EC 4.1.1.17]
CASP3 (125091274): caspase-3 [K02187; EC 3.4.22.56]
PANX1 (125079017): pannexin-1-like [K03443]
PROS1 (125095887): protein S [K03908]
C1QA (125099089): complement C1q subcomponent subunit A-like [K03986]
C1QB (125098971): complement C1q subcomponent subunit B-like [K03987]
C1QC (125099038): complement C1q subcomponent subunit C-like [K03988]
CX3CR1 (125106254): CX3C chemokine receptor 1 [K04192]
PTGER2 (125105352): prostaglandin E receptor 2 [K04259]
PTGER4 (125099935): prostaglandin E receptor 4 [K04261]
P2RY2 (125078628): P2Y purinoceptor 2 [K04269]
P2RY6 (125079554): P2Y purinoceptor 6 [K04272]
S1PR1 (125098672): sphingosine 1-phosphate receptor 1 [K04288]
P2RY12 (125098899): P2Y purinoceptor 12 [K04298]
MAP2K1 (125105594): dual specificity mitogen-activated protein kinase kinase 1 isoform X1 [K04368; EC 2.7.12.2]
MAP2K2 (125086704): dual specificity mitogen-activated protein kinase kinase 2 [K04369; EC 2.7.12.2]
MAPK1 (125081690): mitogen-activated protein kinase 1 [K04371; EC 2.7.11.24]
MAPK3 (125090203): mitogen-activated protein kinase 3 [K04371; EC 2.7.11.24]
RAC1 (125090900): ras-related C3 botulinum toxin substrate 1 [K04392]
125101158: ras-related C3 botulinum toxin substrate 1-like [K04392]
CASP7 (125084583): caspase-7 [K04397; EC 3.4.22.60]
CRKL (125082002): C-crk adapter molecule crk [K04438]
CRK (125087250): C-crk adapter molecule crk [K04438]
125096321: mitogen-activated protein kinase 13-like [K04441; EC 2.7.11.24]
MAPK14 (125101777): mitogen-activated protein kinase 14 isoform X1 [K04441; EC 2.7.11.24]
MAPK13 (125103018): mitogen-activated protein kinase 13 [K04441; EC 2.7.11.24]
MAPK12 (125106184): mitogen-activated protein kinase 12 isoform X1 [K04441; EC 2.7.11.24]
MAPK11 (125106185): mitogen-activated protein kinase 11 isoform X1 [K04441; EC 2.7.11.24]
MAPKAPK2 (125085671): MAP kinase-activated protein kinase 2 isoform X1 [K04443; EC 2.7.11.1]
JAK2 (125083905): tyrosine-protein kinase JAK2 [K04447; EC 2.7.10.2]
DUSP8 (125078924): dual specificity protein phosphatase 8 isoform X1 [K04459; EC 3.1.3.16, 3.1.3.48]
DUSP7 (125079236): dual specificity protein phosphatase 7 [K04459; EC 3.1.3.16, 3.1.3.48]
DUSP5 (125085003): dual specificity protein phosphatase 5 [K04459; EC 3.1.3.16, 3.1.3.48]
DUSP4 (125091728): dual specificity protein phosphatase 4 [K04459; EC 3.1.3.16, 3.1.3.48]
DUSP16 (125107092): dual specificity protein phosphatase 16-like [K04459; EC 3.1.3.16, 3.1.3.48]
DUSP2 (125109919): dual specificity protein phosphatase 2 [K04459; EC 3.1.3.16, 3.1.3.48]
PPARD (125102179): peroxisome proliferator-activated receptor delta [K04504]
CAMK2B (125080735): calcium/calmodulin-dependent protein kinase type II subunit beta isoform X1 [K04515; EC 2.7.11.17]
CAMK2G (125084354): calcium/calmodulin-dependent protein kinase type II subunit gamma isoform X1 [K04515; EC 2.7.11.17]
CAMK2D (125093303): calcium/calmodulin-dependent protein kinase type II subunit delta isoform X1 [K04515; EC 2.7.11.17]
CAMK2A (125100120): calcium/calmodulin-dependent protein kinase type II subunit alpha isoform X1 [K04515; EC 2.7.11.17]
LRP1 (125106362): prolow-density lipoprotein receptor-related protein 1 [K04550]
ADGRB1 (125098562): adhesion G protein-coupled receptor B1 isoform X1 [K04596]
SPHK1 (125086829): sphingosine kinase 1-like isoform X1 [K04718; EC 2.7.1.91]
SPHK2 (125088644): sphingosine kinase 2 isoform X1 [K04718; EC 2.7.1.91]
EPOR (125084491): erythropoietin receptor [K05079]
AXL (125089678): tyrosine-protein kinase receptor UFO isoform X1 [K05115; EC 2.7.10.1]
TYRO3 (125105261): tyrosine-protein kinase receptor TYRO3 [K05116; EC 2.7.10.1]
MERTK (125108407): tyrosine-protein kinase Mer-like [K05117; EC 2.7.10.1]
IL10 (125086446): interleukin-10 [K05443]
GAS6 (125094871): growth arrest-specific 6 [K05464]
CX3CL1 (125089709): C-X3-C motif chemokine 1 [K05508]
ABCA1 (125083984): phospholipid-transporting ATPase ABCA1 isoform X1 [K05641]
PTPN6 (125106086): tyrosine-protein phosphatase non-receptor type 6 isoform X1 [K05697; EC 3.1.3.48]
PTK2 (125097541): focal adhesion kinase 1 isoform X1 [K05725; EC 2.7.10.2]
BCAR1 (125089499): breast cancer anti-estrogen resistance 1 [K05726]
ATP2A2 (125082008): sarcoplasmic/endoplasmic reticulum calcium ATPase 2 [K05853; EC 7.2.2.10]
ATP2A3 (125086958): sarcoplasmic/endoplasmic reticulum calcium ATPase 3 isoform X1 [K05853; EC 7.2.2.10]
ATP2A1 (125090153): sarcoplasmic/endoplasmic reticulum calcium ATPase 1 isoform X1 [K05853; EC 7.2.2.10]
125107381: LOW QUALITY PROTEIN: sarcoplasmic/endoplasmic reticulum calcium ATPase 3-like [K05853; EC 7.2.2.10]
CREB1 (125095039): cyclic AMP-responsive element-binding protein 1 isoform X1 [K05870]
ADAM17 (125108380): disintegrin and metalloproteinase domain-containing protein 17 isoform X1 [K06059; EC 3.4.24.86]
PLA2G15 (125089109): phospholipase A2 group XV isoform X1 [K06129; EC 3.1.1.5]
CD36 (125081462): platelet glycoprotein 4 [K06259]
CD47 (125096780): leukocyte surface antigen CD47-like isoform X1 [K06266]
PECAM1 (125086947): platelet endothelial cell adhesion molecule-like isoform X1 [K06471]
125094948: LOW QUALITY PROTEIN: integrin alpha-V-like [K06487]
125095857: integrin alpha-V [K06487]
ITGB3 (125087241): integrin beta-3 [K06493]
BSG (125087592): basigin-like [K06535]
125108183: signal-regulatory protein beta-1-like isoform X1 [K06551]
125108184: signal-regulatory protein beta-1-like [K06551]
125108185: signal-regulatory protein beta-1-like isoform X1 [K06551]
125108186: signal-regulatory protein beta-1-like isoform X1 [K06551]
125108192: tyrosine-protein phosphatase non-receptor type substrate 1-like [K06551]
125108694: tyrosine-protein phosphatase non-receptor type substrate 1-like isoform X1 [K06551]
ITGB5 (125103094): integrin beta-5 isoform X1 [K06588]
ADAM10 (125103845): disintegrin and metalloproteinase domain-containing protein 10 isoform X1 [K06704; EC 3.4.24.81]
125088870: sialic acid binding Ig-like lectin 10 [K06749]
ADAM9 (125092770): disintegrin and metalloproteinase domain-containing protein 9 [K06834; EC 3.4.24.-]
PTPN11 (125081916): tyrosine-protein phosphatase non-receptor type 11 isoform X1 [K07293; EC 3.1.3.48]
125097434: LOW QUALITY PROTEIN: tyrosine-protein phosphatase non-receptor type 11-like [K07293; EC 3.1.3.48]
SLC2A1 (125097900): solute carrier family 2, facilitated glucose transporter member 1 [K07299]
RAB14 (125083240): ras-related protein Rab-14 [K07881]
RAB5A (125104900): ras-related protein Rab-5A [K07887]
125098886: LOW QUALITY PROTEIN: ras-related protein Rab-5B-like [K07888]
RAB5B (125106523): LOW QUALITY PROTEIN: ras-related protein Rab-5B-like [K07888]
RAB5C (125087087): ras-related protein Rab-5C [K07889]
RAB7A (125107830): ras-related protein Rab-7a [K07897; EC 3.6.5.2]
RAB7B (125086292): ras-related protein Rab-7b [K07898]
RAB17 (125095907): ras-related protein Rab-17-like isoform X1 [K07909]
CALR (125083988): calreticulin [K08057]
SLC16A1 (125098249): monocarboxylate transporter 1 [K08179]
125099112: monocarboxylate transporter 1-like isoform X1 [K08179]
HIF1A (125105653): hypoxia-inducible factor 1-alpha [K08268]
GPR132 (125105586): G protein-coupled receptor 132 [K08426]
RXRA (125083110): retinoic acid receptor RXR-alpha [K08524]
PPARG (125108518): peroxisome proliferator-activated receptor gamma isoform X1 [K08530]
NR1H2 (125089351): oxysterols receptor LXR-beta isoform X1 [K08535]
NR1H3 (125078753): oxysterols receptor LXR-alpha isoform X1 [K08536]
CPT1A (125078256): carnitine O-palmitoyltransferase 1, liver isoform isoform X1 [K08765; EC 2.3.1.21]
ARNT (125096874): aryl hydrocarbon receptor nuclear translocator isoform X1 [K09097]
PBX1 (125085427): pre-B-cell leukemia transcription factor 1 isoform X1 [K09355]
CEBPB (125109637): CCAAT/enhancer-binding protein beta [K10048]
CH25H (125085217): cholesterol 25-hydroxylase-like [K10223; EC 1.14.99.38]
SIRT1 (125084753): NAD-dependent protein deacetylase sirtuin-1 isoform X1 [K11411; EC 2.3.1.286]
PTGS2 (125086360): prostaglandin G/H synthase 2 [K11987; EC 1.14.99.1]
ELMO1 (125081055): engulfment and cell motility protein 1 [K12366]
SGK1 (125102732): serine/threonine-protein kinase Sgk1 isoform X1 [K13302; EC 2.7.11.1]
TGFB1 (125089683): transforming growth factor beta-1 proprotein isoform X1 [K13375]
DOCK1 (125085231): dedicator of cytokinesis protein 1 isoform X1 [K13708]
ATP8A1 (125093680): phospholipid-transporting ATPase IA isoform X1 [K14802; EC 7.6.2.1]
125096200: phospholipid-transporting ATPase IB-like [K14802; EC 7.6.2.1]
125096203: LOW QUALITY PROTEIN: phospholipid-transporting ATPase IB-like [K14802; EC 7.6.2.1]
PLA2G6 (125106537): 85/88 kDa calcium-independent phospholipase A2 isoform X1 [K16343; EC 3.1.1.4]
THBS1 (125104839): thrombospondin-1 [K16857]
MFGE8 (125104946): lactadherin [K17253]
NFATC2 (125108646): LOW QUALITY PROTEIN: nuclear factor of activated T-cells, cytoplasmic 2-like [K17332]
NFATC3 (125089105): nuclear factor of activated T-cells, cytoplasmic 3 isoform X1 [K17333]
NFATC4 (125105271): nuclear factor of activated T-cells, cytoplasmic 4 isoform X1 [K17334]
DNMT3A (125108376): DNA (cytosine-5)-methyltransferase 3A isoform X1 [K17398; EC 2.1.1.37]
STAB2 (125107437): stabilin-2 isoform X1 [K19013]
STAB1 (125079021): stabilin-1 isoform X1 [K19020]
ANO5 (125079077): anoctamin-5 [K19480]
ANO3 (125078321): anoctamin-3 [K19498]
ANO4 (125107610): anoctamin-4 [K19499]
ANO6 (125106121): anoctamin-6 [K19500]
ANO7 (125095335): anoctamin-7 [K19501]
ANO9 (125079224): anoctamin-9 [K19503]
CPT1B (125106776): carnitine O-palmitoyltransferase 1, muscle isoform isoform X1 [K19523; EC 2.3.1.21]
CPT1C (125089298): LOW QUALITY PROTEIN: carnitine O-palmitoyltransferase 1, brain isoform-like [K19524; EC 2.3.1.21]
AGER (125102493): receptor for advanced glycosylation end products [K19722]
TGFBRAP1 (125108806): transforming growth factor-beta receptor-associated protein 1 [K20177]
VPS8 (125101655): vacuolar protein sorting-associated protein 8 homolog isoform X1 [K20178]
VPS11 (125110276): vacuolar protein sorting-associated protein 11 homolog [K20179]
VPS16 (125108864): vacuolar protein sorting-associated protein 16 homolog [K20180]
VPS18 (125104938): vacuolar protein sorting-associated protein 18 homolog [K20181]
VPS33A (125082327): vacuolar protein sorting-associated protein 33A [K20182]
VPS39 (125104705): vam6/Vps39-like protein [K20183]
VPS41 (125080602): vacuolar protein sorting-associated protein 41 homolog isoform X1 [K20184]
HAVCR1 (125100839): hepatitis A virus cellular receptor 1 homolog isoform X1 [K20413]
HAVCR2 (125100247): hepatitis A virus cellular receptor 2-like [K20414]
GULP1 (125094892): PTB domain-containing engulfment adapter protein 1 isoform X1 [K23285]
SLC66A1 (125099129): lysosomal amino acid transporter 1 homolog isoform X1 [K23678]
MEGF10 (125100095): multiple epidermal growth factor-like domains protein 10 [K24068]
MEGF11 (125104273): multiple epidermal growth factor-like domains protein 11 [K24068]
SCARF1 (125086815): scavenger receptor class F member 1-like [K24318]
XKR9 (125098732): XK-related protein 9 [K26814]
ATP11C (125091415): phospholipid-transporting ATPase IG isoform X1 [K26934; EC 7.6.2.1]
ATP11A (125094851): phospholipid-transporting ATPase IH isoform X1 [K26934; EC 7.6.2.1]
125098744: LOW QUALITY PROTEIN: phospholipid-transporting ATPase IF-like [K26934; EC 7.6.2.1]
ATP11B (125100852): phospholipid-transporting ATPase IF isoform X1 [K26934; EC 7.6.2.1]
CDC50B (125104066): cell cycle control protein 50B [K26935]
TIMD4 (125100746): T-cell immunoglobulin and mucin domain-containing protein 4 [K26936]
